superpathway of L-asparagine biosynthesis

Organism: Amborella trichopoda
Source: AmborellaCyc enzyme list, placed on PMN pathways by enzyme name (computationally predicted pathway/genome database)
The source copy stores no step order; order and directions below are inferred from shared metabolites.

Reactions in order:
[L-asparagine biosynthesis II]
1. ATP + L-aspartate + ammonium => diphosphate + AMP + L-asparagine + H+ (EC 6.3.1.1; ASNSYNA-RXN)
   enzyme: asparagine synthetase, encoded by V1.0_SCAFFOLD00060.105, V1.0_SCAFFOLD00007.86
[L-asparagine biosynthesis I]
2. ATP + L-aspartate + L-glutamine + H2O => AMP + diphosphate + L-asparagine + L-glutamate + H+ (EC 6.3.5.4; ASNSYNB-RXN)
   enzyme: L-aspartate:L-glutamine amido-ligase (AMP-forming), encoded by V1.0_SCAFFOLD00060.105, V1.0_SCAFFOLD00007.86

Genes (2): V1.0_SCAFFOLD00060.105, V1.0_SCAFFOLD00007.86

Identifier: PWY0-1325
Pathway class: L-asparagine Biosynthesis
Sub-pathways: L-asparagine biosynthesis II; L-asparagine biosynthesis I
Evidence in the reference record: computational

Summary (from the reference record of this pathway):
L-asparagine is synthesized in Escherichia coli from L-aspartate by either of two reactions, utilizing either L-glutamine or ammonia as the amino group donor. Both reactions are ATP driven and yield AMP and pyrophosphate.

The first reaction is catalyzed only by asparagine synthetase B, while the second reaction is catalyzed by both asparagine synthetase A and asparagine synthetase B,

Null mutations in both encoding genes, asnA and asnB, result in asparagine auxotrophy, as does a null mutation only in asnB under conditions of ammonia-limited growth. A null mutation only in asnA has no observable phenotype.

The only known role of asparagine in the metabolism of Escherichia coli is as a constituent of protein.

Review: Reitzer, L. (2004) "Biosynthesis of Glutamate, Aspartate, Asparagine, L-Alanine, and D-Alanine." EcoSal 3.6.1.3 [ECOSAL].
